UMP biosynthesis via salvage pathway in Jiangella asiatica

Class: Pyrimidine metabolism. Proteins placed by automatic annotation (unreviewed entries).

Sub-pathway: UMP from uracil
Step 1 of 1: uracil phosphoribosyltransferase (EC 2.4.2.9). Genes: upp (E1269_29630, A0A4R5CGF8)
  UMP + diphosphate = 5-phospho-alpha-D-ribose 1-diphosphate + uracil [RHEA:13017]
